Organism: Acinetobacter kyonggiensis. Proteins placed by automatic annotation (unreviewed entries).

Sub-pathway: heme O from protoheme
Step 1 of 1: heme o synthase (EC 2.5.1.141). Genes: cyoE (SAMN05421643_106102, A0A1H3IEH6)
  heme b + (2E,6E)-farnesyl diphosphate + H2O = Fe(II)-heme o + diphosphate [RHEA:28070]

Pathway: heme O biosynthesis (porphyrin-containing compound metabolism) in Acinetobacter kyonggiensis.
